EMBL GEMs Colwellia piezophila ATCC BAA 637: Fatty Acid Degradation
Organism: Colwellia piezophila ATCC BAA 637
3 reactions and 4 genes.
The model file names no subsystems; reactions are grouped by the subsystem or pathway that their identifiers have in BiGG, VMH, KEGG or MetaCyc, so a group may be only a fragment of its pathway.

1. Acyl-CoA dehydrogenase (butanoyl-CoA) (ACOAD1), EC 1.3.99.2
   Crotonoyl-CoA + H+ + NADH -> Butanoyl-CoA + NAD+  (cytosol)
   Genes: WP_019029928.1

2. Acyl-CoA dehydrogenase (hexanoyl-CoA) (ACOAD2), EC 1.3.1.44
   H+ + Trans-Hex-2-enoyl-CoA + NADH -> Hexanoyl-CoA (n-C6:0CoA) + NAD+  (cytosol)
   Genes: WP_019027857.1 or WP_019029928.1

3. Fatty acid  CoA ligase  tetradecanoate (FACOAL140)
   ATP + CoA + Tetradecanoate (n-C14:0) -> AMP + Diphosphate + Tetradecanoyl-CoA (n-C14:0CoA)  (cytosol)
   Genes: WP_019027468.1 or WP_019028840.1